Organism: Capsella rubella
Source: PlantRegMap
Method: promoter motif matches that lie in conserved elements or pass the FunTFBS conservation filter

Targets with a functional binding site (FunTFBS) (81):
Carubv10000400m.g Carubv10000774m.g Carubv10000965m.g Carubv10001833m.g Carubv10002666m.g Carubv10003474m.g Carubv10003975m.g Carubv10004192m.g Carubv10004503m.g Carubv10004750m.g Carubv10005508m.g Carubv10005969m.g Carubv10006091m.g Carubv10006371m.g Carubv10006790m.g Carubv10006849m.g Carubv10006865m.g Carubv10006912m.g Carubv10007025m.g Carubv10007192m.g Carubv10007506m.g Carubv10007577m.g Carubv10007758m.g Carubv10007858m.g Carubv10007876m.g
Carubv10008286m.g Carubv10008608m.g Carubv10008861m.g Carubv10009297m.g Carubv10009374m.g Carubv10009538m.g Carubv10009600m.g Carubv10009698m.g Carubv10009703m.g Carubv10009761m.g Carubv10011221m.g Carubv10011280m.g Carubv10011327m.g Carubv10011867m.g Carubv10012437m.g Carubv10013319m.g Carubv10013584m.g Carubv10013964m.g Carubv10014214m.g Carubv10014223m.g Carubv10014491m.g Carubv10014876m.g Carubv10015103m.g Carubv10015427m.g Carubv10015830m.g
Carubv10017127m.g Carubv10017197m.g Carubv10017757m.g Carubv10018477m.g Carubv10018892m.g Carubv10018956m.g Carubv10019687m.g Carubv10020067m.g Carubv10020355m.g Carubv10020484m.g Carubv10021009m.g Carubv10021631m.g Carubv10021725m.g Carubv10021726m.g Carubv10022117m.g Carubv10022422m.g Carubv10023156m.g Carubv10023159m.g Carubv10023376m.g Carubv10024742m.g Carubv10025320m.g Carubv10025582m.g Carubv10025746m.g Carubv10025953m.g Carubv10026139m.g
Carubv10026186m.g Carubv10026535m.g Carubv10027349m.g Carubv10027604m.g Carubv10027611m.g Carubv10028483m.g

Targets with a motif in a conserved element (217):
Carubv10005159m.g Carubv10006776m.g Carubv10020384m.g Carubv10018572m.g Carubv10001831m.g Carubv10027849m.g Carubv10020087m.g Carubv10013929m.g Carubv10023025m.g Carubv10004814m.g Carubv10021049m.g Carubv10005090m.g Carubv10026533m.g Carubv10004843m.g Carubv10025610m.g Carubv10011476m.g Carubv10009358m.g Carubv10013293m.g Carubv10003488m.g Carubv10005272m.g Carubv10000253m.g Carubv10021462m.g Carubv10011203m.g Carubv10020202m.g Carubv10004127m.g
Carubv10012879m.g Carubv10007437m.g Carubv10004528m.g Carubv10019481m.g Carubv10020515m.g Carubv10024063m.g Carubv10007531m.g Carubv10023744m.g Carubv10026181m.g Carubv10002659m.g Carubv10020620m.g Carubv10011367m.g Carubv10005149m.g Carubv10003977m.g Carubv10016740m.g Carubv10004743m.g Carubv10022833m.g Carubv10020914m.g Carubv10025602m.g Carubv10017938m.g Carubv10013054m.g Carubv10008628m.g Carubv10021419m.g Carubv10012830m.g Carubv10006530m.g
Carubv10015752m.g Carubv10002950m.g Carubv10004665m.g Carubv10023580m.g Carubv10021990m.g Carubv10024920m.g Carubv10022927m.g Carubv10011115m.g Carubv10007617m.g Carubv10026101m.g Carubv10025398m.g Carubv10024617m.g Carubv10022916m.g Carubv10023410m.g Carubv10016907m.g Carubv10015642m.g Carubv10008296m.g Carubv10004567m.g Carubv10012943m.g Carubv10022970m.g Carubv10023954m.g Carubv10027753m.g Carubv10024747m.g Carubv10017432m.g Carubv10004836m.g
Carubv10005867m.g Carubv10004060m.g Carubv10015552m.g Carubv10009523m.g Carubv10009731m.g Carubv10026512m.g Carubv10013543m.g Carubv10016566m.g Carubv10017398m.g Carubv10014426m.g Carubv10009909m.g Carubv10016900m.g Carubv10011423m.g Carubv10001147m.g Carubv10016388m.g Carubv10025579m.g Carubv10009419m.g Carubv10004091m.g Carubv10010185m.g Carubv10001873m.g Carubv10025903m.g Carubv10024314m.g Carubv10007689m.g Carubv10023912m.g Carubv10027346m.g
Carubv10011057m.g Carubv10007193m.g Carubv10012025m.g Carubv10005753m.g Carubv10004166m.g Carubv10023683m.g Carubv10013232m.g Carubv10017642m.g Carubv10022548m.g Carubv10003526m.g Carubv10004914m.g Carubv10002612m.g Carubv10018795m.g Carubv10021452m.g Carubv10006541m.g Carubv10000894m.g Carubv10009650m.g Carubv10026449m.g Carubv10019988m.g Carubv10000798m.g Carubv10006991m.g Carubv10016471m.g Carubv10020065m.g Carubv10005629m.g Carubv10001204m.g
Carubv10001609m.g Carubv10001382m.g Carubv10019892m.g Carubv10014042m.g Carubv10025737m.g Carubv10008551m.g Carubv10006389m.g Carubv10020438m.g Carubv10009083m.g Carubv10003659m.g Carubv10006475m.g Carubv10021371m.g Carubv10026643m.g Carubv10016827m.g Carubv10007468m.g Carubv10003645m.g Carubv10019446m.g Carubv10008205m.g Carubv10027967m.g Carubv10015972m.g Carubv10026597m.g Carubv10021788m.g Carubv10008518m.g Carubv10024102m.g Carubv10004096m.g
Carubv10005137m.g Carubv10018215m.g Carubv10027188m.g Carubv10010148m.g Carubv10026736m.g Carubv10028158m.g Carubv10013542m.g Carubv10006185m.g Carubv10001045m.g Carubv10023640m.g Carubv10021157m.g Carubv10026762m.g Carubv10024392m.g Carubv10010659m.g Carubv10026700m.g Carubv10004443m.g Carubv10015207m.g Carubv10021285m.g Carubv10004736m.g Carubv10016861m.g Carubv10007844m.g Carubv10000222m.g Carubv10006676m.g Carubv10014323m.g Carubv10015507m.g
Carubv10014794m.g Carubv10008471m.g Carubv10008257m.g Carubv10003395m.g Carubv10025211m.g Carubv10004213m.g Carubv10018112m.g Carubv10018526m.g Carubv10007138m.g Carubv10015102m.g Carubv10002470m.g Carubv10013971m.g Carubv10004000m.g Carubv10020622m.g Carubv10025899m.g Carubv10012901m.g Carubv10018674m.g Carubv10004107m.g Carubv10023282m.g Carubv10002745m.g Carubv10015754m.g Carubv10023297m.g Carubv10005139m.g Carubv10009612m.g Carubv10028520m.g
Carubv10019967m.g Carubv10020211m.g Carubv10014056m.g Carubv10010071m.g Carubv10024874m.g Carubv10027696m.g Carubv10007822m.g Carubv10005280m.g Carubv10016332m.g Carubv10017275m.g Carubv10008828m.g Carubv10017696m.g Carubv10016277m.g Carubv10015588m.g Carubv10017111m.g Carubv10007655m.g Carubv10022621m.g

Regulon: Carubv10010402m.g targets
